Pyridoxal 5'-phosphate salvage in Novosphingobium hassiacum

Class: Cofactor metabolism. Proteins placed by automatic annotation (unreviewed entries).

Sub-pathway: pyridoxal 5'-phosphate from pyridoxine 5'-phosphate
Step 1 of 1: pyridoxal 5'-phosphate synthase (EC 1.4.3.5). Genes: pdxH (GGQ88_001050, A0A7W6EVJ3)
  pyridoxine 5'-phosphate + O2 = pyridoxal 5'-phosphate + H2O2 [RHEA:15149]
  pyridoxamine 5'-phosphate + O2 + H2O = pyridoxal 5'-phosphate + H2O2 + NH4(+) [RHEA:15817]
